One subsystem of Gemmobacter-aquarius (paromita98/RECONSTRUCTION-OF-GENOME-SCALE-METABOLIC-MODEL), a genome-scale metabolic model of Paragemmobacter aquarius: 5 reactions and 1 gene.

reaction | equation | compartment | EC | gene rule | PMID
L-Pipecolate:NAD+ 2-oxidoreductase | NAD + L-Pipecolate -> 2 H+ + NADH + delta1-Piperideine-2-carboxylate | cytosol | 1.5.1.49, 1.5.1.1 | NZ_CP028919_1_230575_229589 | -
L-Pipecolate:NADP+ 2-oxidoreductase | NADP + L-Pipecolate -> 2 H+ + NADPH + delta1-Piperideine-2-carboxylate | cytosol | 1.5.1.49, 1.5.1.1 | NZ_CP028919_1_230575_229589 | -
trans-L-3-Hydroxyproline hydro-lyase | trans-L-3-Hydroxyproline -> H2O + 1-Pyrroline-2-carboxylate | cytosol | 4.2.1.77 | - | -
L-proline:NAD+ 2-oxidoreductase | 2 H+ + NADH + 1-Pyrroline-2-carboxylate -> NAD + L-Proline | cytosol | 1.5.1.49, 1.5.1.1 | NZ_CP028919_1_230575_229589 | -
L-proline:NADP+ 2-oxidoreductase | 2 H+ + NADPH + 1-Pyrroline-2-carboxylate -> NADP + L-Proline | cytosol | 1.5.1.49, 1.5.1.1 | NZ_CP028919_1_230575_229589 | -

Subsystem: trans-3-hydroxy-L-proline degradation